Organism: Lactobacillus iners DSM 13335. Proteins placed by automatic annotation (unreviewed entries).

Member: formate--tetrahydrofolate ligase (EC 6.3.4.3). Genes: fhs (HMPREF0520_0136, C8PAL6)
  (6S)-5,6,7,8-tetrahydrofolate + formate + ATP = (6R)-10-formyltetrahydrofolate + ADP + phosphate [RHEA:20221]
Member: methylenetetrahydrofolate dehydrogenase (NADP(+)) (EC 1.5.1.5); methenyltetrahydrofolate cyclohydrolase (EC 3.5.4.9). Genes: folD (HMPREF0520_1065, C8PD95)
  (6R)-5,10-methylene-5,6,7,8-tetrahydrofolate + NADP(+) = (6R)-5,10-methenyltetrahydrofolate + NADPH [RHEA:22812]
  (6R)-5,10-methenyltetrahydrofolate + H2O = (6R)-10-formyltetrahydrofolate + H(+) [RHEA:23700]

Pathway: tetrahydrofolate interconversion (one-carbon metabolism) in Lactobacillus iners DSM 13335.
